A KEGG organism pathway
Organism: Anoplophora glabripennis (Asian longhorned beetle) (Eukaryotes > Animals > Insects > Coleoptera)
Projected from a reference pathway through KEGG orthologs, so not all of it need apply to this organism.

## Reaction sequence 1
1. GDP-mannose => GDP-4-dehydro-6-deoxy-D-mannose. GDP-mannose <=> GDP-4-dehydro-6-deoxy-D-mannose + H2O (R00888, EC 4.2.1.47). Catalysed by GDPmannose 4,6-dehydratase: Gmd (108909866).
2. GDP-4-dehydro-6-deoxy-D-mannose => GDP-L-fucose. GDP-L-fucose + NADP+ <=> GDP-4-dehydro-6-deoxy-D-mannose + NADPH + H+ (R05692, EC 1.1.1.271). Catalysed by GDP-L-fucose synthase: Gmer (108906988).

## Further reactions
- UDP-glucose => UDP-glucuronate. UDP-glucose + H2O + 2 NAD+ <=> UDP-glucuronate + 2 NADH + 2 H+ (R00286, EC 1.1.1.22). Catalysed by UDPglucose 6-dehydrogenase: 108915237, 108915240.
- N-Acetyl-D-mannosamine 6-phosphate <=> N-Acetylneuraminate 9-phosphate. N-Acetylneuraminate 9-phosphate + Orthophosphate <=> N-Acetyl-D-mannosamine 6-phosphate + Phosphoenolpyruvate + H2O (R04435, EC 2.5.1.56, 2.5.1.57). Catalysed by sialic acid synthase: NANS (108917229).
- N-Acetylneuraminate 9-phosphate => N-Acetylneuraminate. N-Acetylneuraminate 9-phosphate + H2O <=> N-Acetylneuraminate + Orthophosphate (R01805, EC 3.1.3.29). Catalysed by N-acylneuraminate-9-phosphatase: 108911514.
- D-Mannose 6-phosphate => 3-Deoxy-D-glycero-D-galacto-non-2-ulopyranosonate 9-phosphate. Phosphoenolpyruvate + D-Mannose 6-phosphate + H2O <=> 3-Deoxy-D-glycero-D-galacto-non-2-ulopyranosonate 9-phosphate + Orthophosphate (R11439, EC 2.5.1.132). Catalysed by sialic acid synthase: NANS.
- D-Mannose 1-phosphate <=> GDP-mannose. GTP + D-Mannose 1-phosphate <=> Diphosphate + GDP-mannose (R00885, EC 2.7.7.13). Catalysed by mannose-1-phosphate guanylyltransferase: Gmppa (108905111), 108906806, 108907758, 111691615.
- Ferricytochrome b5 => Ferrocytochrome b5. NADH + 2 Ferricytochrome b5 <=> NAD+ + 2 Ferrocytochrome b5 + H+ (R00100, EC 1.6.2.2). Catalysed by cytochrome-b5 reductase: 108904214, 108904485, 108913197.
- N-Acetylneuraminate => N-Acetyl-D-mannosamine. N-Acetylneuraminate <=> N-Acetyl-D-mannosamine + Pyruvate (R01811, EC 4.1.3.3). Catalysed by N-acetylneuraminate lyase: 108908875, 108916358.
- D-Glucose 1-phosphate <=> UDP-glucose. UTP + D-Glucose 1-phosphate <=> Diphosphate + UDP-glucose (R00289, EC 2.7.7.9). Catalysed by UTP--glucose-1-phosphate uridylyltransferase: 108914349.
- N-Acetyl-alpha-D-glucosamine 1-phosphate => UDP-N-acetyl-alpha-D-glucosamine. UTP + N-Acetyl-alpha-D-glucosamine 1-phosphate <=> Diphosphate + UDP-N-acetyl-alpha-D-glucosamine (R00416, EC 2.7.7.23). Catalysed by UDP-N-acetylglucosamine/UDP-N-acetylgalactosamine diphosphorylase: 108908813, 108916987.

Name of this pathway: O-Antigen nucleotide sugar biosynthesis - Anoplophora glabripennis (Asian longhorned beetle)
KEGG pathway agb00541
Class: Metabolism > Glycan biosynthesis and metabolism

## Modules complete in this genome
- GDP-L-Fuc biosynthesis, GDP-Man => GDP-L-Fuc (M01016)
